Clusters of the STRING functional association network
Organism: Diploscapter pachys

Interconversion of nucleotide di- and triphosphates: WR25_13382 (Glutaredoxin domain-containing protein); WR25_15851 (Uncharacterized protein); WR25_03426 (HD domain-containing protein); WR25_23828 (Ribonucleoside-diphosphate reductase); WR25_11906 (Nucleoside diphosphate kinase); WR25_03527 (Adenylate kinase isoenzyme 6 homolog); WR25_25322 (Ribonucleoside-diphosphate reductase); WR25_20486 (Ribonucleoside-diphosphate reductase); WR25_12549 (Adenylate kinase); WR25_25378 (UMP-CMP kinase); WR25_09682 (Uncharacterized protein); WR25_00095 (ADK_lid domain-containing protein); WR25_02861 (ADK_lid domain-containing protein); WR25_19582 (Glutaredoxin domain-containing protein); WR25_07226 (Glutaredoxin domain-containing protein); WR25_23118 (Adenylate kinase isoenzyme 1); WR25_05587 (Adenylate kinase isoenzyme 1); WR25_12188 (Adenylate kinase isoenzyme 6 homolog)
Ribonucleoside-diphosphate reductase activity, and Adenylate kinase: WR25_13382 (Glutaredoxin domain-containing protein); WR25_15851 (Uncharacterized protein); WR25_03426 (HD domain-containing protein); WR25_23828 (Ribonucleoside-diphosphate reductase); WR25_11906 (Nucleoside diphosphate kinase); WR25_25322 (Ribonucleoside-diphosphate reductase); WR25_20486 (Ribonucleoside-diphosphate reductase); WR25_12549 (Adenylate kinase); WR25_25378 (UMP-CMP kinase); WR25_09682 (Uncharacterized protein); WR25_02861 (ADK_lid domain-containing protein); WR25_05587 (Adenylate kinase isoenzyme 1)
Adenylate kinase, active site lid domain, and Ribonucleoside-diphosphate reductase activity: WR25_11906 (Nucleoside diphosphate kinase); WR25_25322 (Ribonucleoside-diphosphate reductase); WR25_12549 (Adenylate kinase); WR25_09682 (Uncharacterized protein); WR25_02861 (ADK_lid domain-containing protein); WR25_05587 (Adenylate kinase isoenzyme 1)
Mixed, incl. Notch signaling pathway, and EGF-like calcium-binding domain: WR25_08952 (Uncharacterized protein); WR25_24942 (Uncharacterized protein); WR25_13374 (Uncharacterized protein); WR25_26123 (Uncharacterized protein); WR25_19639 (Uncharacterized protein); WR25_26122 (Uncharacterized protein); WR25_20704 (Uncharacterized protein); WR25_04684 (Uncharacterized protein); WR25_26674 (WH2 domain-containing protein); WR25_14705 (Uncharacterized protein); WR25_10814 (Uncharacterized protein); WR25_13890 (WH2 domain-containing protein); WR25_03506 (Uncharacterized protein); WR25_19147 (Uncharacterized protein); WR25_14797 (Uncharacterized protein); WR25_14686 (Uncharacterized protein); WR25_09367 (Uncharacterized protein); WR25_20399 (Uncharacterized protein); WR25_09083 (Uncharacterized protein); WR25_06879 (Ncstrn_small domain-containing protein); WR25_00351 (Uncharacterized protein); WR25_23351 (Uncharacterized protein); WR25_21953 (Ncstrn_small domain-containing protein); WR25_11438 (Uncharacterized protein); WR25_06445 (Uncharacterized protein); WR25_10028 (Uncharacterized protein); WR25_02486 (Uncharacterized protein); WR25_05637 (VWFA domain-containing protein); WR25_09536 (VWFA domain-containing protein); WR25_19198 (Uncharacterized protein); WR25_13650 (Uncharacterized protein); WR25_24761 (PID domain-containing protein); WR25_15182 (Uncharacterized protein); WR25_01897 (Major sperm protein); WR25_14498 (Uncharacterized protein); WR25_14497 (Uncharacterized protein); WR25_22379 (Uncharacterized protein); WR25_02777 (Uncharacterized protein); WR25_14819 (Presenilin); WR25_16775 (Uncharacterized protein); WR25_04331 (Uncharacterized protein); WR25_11967 (Uncharacterized protein); WR25_16106 (Uncharacterized protein); WR25_25120 (Uncharacterized protein); WR25_21166 (Uncharacterized protein); WR25_24806 (Uncharacterized protein); WR25_19859 (F-box domain-containing protein); WR25_09145 (PID domain-containing protein); WR25_14385 (Uncharacterized protein); WR25_24440 (Delta-like protein); WR25_25619 (Uncharacterized protein); WR25_09432 (IgGFc_binding domain-containing protein); WR25_24303 (Uncharacterized protein); WR25_12214 (Uncharacterized protein); WR25_17046 (Uncharacterized protein); WR25_23148 (Uncharacterized protein); WR25_15605 (Uncharacterized protein); WR25_06220 (Uncharacterized protein); WR25_22697 (Uncharacterized protein)
Mixed, incl. CTP salvage, and UDP metabolic process: WR25_02527 (Guanylate kinase-like domain-containing protein); WR25_27285 (Uncharacterized protein); WR25_02526 (Uncharacterized protein); WR25_22010 (Uncharacterized protein); WR25_07458 (Uncharacterized protein); WR25_23335 (Uncharacterized protein); WR25_11743 (PRK domain-containing protein); WR25_21345 (Uridine kinase); WR25_13989 (PRK domain-containing protein); WR25_11981 (Uncharacterized protein); WR25_06930 (Uridine kinase); WR25_19262 (Uncharacterized protein); WR25_00286 (Uncharacterized protein)
CTP salvage, and Long-term memory: WR25_02527 (Guanylate kinase-like domain-containing protein); WR25_27285 (Uncharacterized protein); WR25_02526 (Uncharacterized protein); WR25_11743 (PRK domain-containing protein); WR25_21345 (Uridine kinase); WR25_13989 (PRK domain-containing protein); WR25_11981 (Uncharacterized protein); WR25_06930 (Uridine kinase)
Mixed, incl. Notch signaling pathway, and EGF-like calcium-binding domain: WR25_08952 (Uncharacterized protein); WR25_24942 (Uncharacterized protein); WR25_13374 (Uncharacterized protein); WR25_26123 (Uncharacterized protein); WR25_19639 (Uncharacterized protein); WR25_26122 (Uncharacterized protein); WR25_04684 (Uncharacterized protein); WR25_26674 (WH2 domain-containing protein); WR25_14705 (Uncharacterized protein); WR25_10814 (Uncharacterized protein); WR25_13890 (WH2 domain-containing protein); WR25_03506 (Uncharacterized protein); WR25_19147 (Uncharacterized protein); WR25_14797 (Uncharacterized protein); WR25_14686 (Uncharacterized protein); WR25_09367 (Uncharacterized protein); WR25_20399 (Uncharacterized protein); WR25_09083 (Uncharacterized protein); WR25_06879 (Ncstrn_small domain-containing protein); WR25_00351 (Uncharacterized protein); WR25_23351 (Uncharacterized protein); WR25_21953 (Ncstrn_small domain-containing protein); WR25_11438 (Uncharacterized protein); WR25_10028 (Uncharacterized protein); WR25_02486 (Uncharacterized protein); WR25_09536 (VWFA domain-containing protein); WR25_19198 (Uncharacterized protein); WR25_13650 (Uncharacterized protein); WR25_24761 (PID domain-containing protein); WR25_15182 (Uncharacterized protein); WR25_01897 (Major sperm protein); WR25_14498 (Uncharacterized protein); WR25_14497 (Uncharacterized protein); WR25_22379 (Uncharacterized protein); WR25_14819 (Presenilin); WR25_16775 (Uncharacterized protein); WR25_04331 (Uncharacterized protein); WR25_16106 (Uncharacterized protein); WR25_25120 (Uncharacterized protein); WR25_21166 (Uncharacterized protein); WR25_24806 (Uncharacterized protein); WR25_09145 (PID domain-containing protein); WR25_14385 (Uncharacterized protein); WR25_24440 (Delta-like protein); WR25_25619 (Uncharacterized protein); WR25_09432 (IgGFc_binding domain-containing protein); WR25_24303 (Uncharacterized protein); WR25_12214 (Uncharacterized protein); WR25_17046 (Uncharacterized protein); WR25_23148 (Uncharacterized protein); WR25_15605 (Uncharacterized protein); WR25_06220 (Uncharacterized protein); WR25_22697 (Uncharacterized protein)
Guanosine tetraphosphate metabolic process, and Chromatin target of PRMT1 protein, C-terminal: WR25_21633 (Uncharacterized protein); WR25_01937 (TGS domain-containing protein); WR25_05128 (DNA topoisomerase 2); WR25_17486 (HD domain-containing protein); WR25_27127 (Uncharacterized protein)
Mixed, incl. Notch signaling pathway, and EGF-like calcium-binding domain: WR25_24942 (Uncharacterized protein); WR25_13374 (Uncharacterized protein); WR25_26123 (Uncharacterized protein); WR25_26122 (Uncharacterized protein); WR25_04684 (Uncharacterized protein); WR25_26674 (WH2 domain-containing protein); WR25_10814 (Uncharacterized protein); WR25_13890 (WH2 domain-containing protein); WR25_03506 (Uncharacterized protein); WR25_19147 (Uncharacterized protein); WR25_14797 (Uncharacterized protein); WR25_14686 (Uncharacterized protein); WR25_09367 (Uncharacterized protein); WR25_09083 (Uncharacterized protein); WR25_06879 (Ncstrn_small domain-containing protein); WR25_00351 (Uncharacterized protein); WR25_23351 (Uncharacterized protein); WR25_21953 (Ncstrn_small domain-containing protein); WR25_11438 (Uncharacterized protein); WR25_10028 (Uncharacterized protein); WR25_09536 (VWFA domain-containing protein); WR25_19198 (Uncharacterized protein); WR25_13650 (Uncharacterized protein); WR25_24761 (PID domain-containing protein); WR25_15182 (Uncharacterized protein); WR25_01897 (Major sperm protein); WR25_14498 (Uncharacterized protein); WR25_14497 (Uncharacterized protein); WR25_22379 (Uncharacterized protein); WR25_14819 (Presenilin); WR25_16775 (Uncharacterized protein); WR25_04331 (Uncharacterized protein); WR25_16106 (Uncharacterized protein); WR25_25120 (Uncharacterized protein); WR25_21166 (Uncharacterized protein); WR25_24806 (Uncharacterized protein); WR25_09145 (PID domain-containing protein); WR25_14385 (Uncharacterized protein); WR25_24440 (Delta-like protein); WR25_25619 (Uncharacterized protein); WR25_09432 (IgGFc_binding domain-containing protein); WR25_24303 (Uncharacterized protein); WR25_12214 (Uncharacterized protein); WR25_23148 (Uncharacterized protein); WR25_15605 (Uncharacterized protein); WR25_06220 (Uncharacterized protein); WR25_22697 (Uncharacterized protein)
Coenzyme A biosynthesis, and Folic acid-containing compound biosynthetic process: WR25_02211 (Folylpolyglutamate synthase); WR25_23776 (GTP_cyclohydroI domain-containing protein); WR25_15918 (GTP_cyclohydroI domain-containing protein); WR25_06877 (DHFR domain-containing protein); WR25_01059 (Uncharacterized protein); WR25_00113 (Uncharacterized protein); WR25_10503 (Uncharacterized protein); WR25_13751 (HPPK domain-containing protein); WR25_02630 (CTP_transf_like domain-containing protein); WR25_16630 (Uncharacterized protein); WR25_13359 (Flavoprotein domain-containing protein); WR25_01863 (Uncharacterized protein); WR25_11970 (Uncharacterized protein); WR25_04914 (Uncharacterized protein); WR25_19576 (DUF89 domain-containing protein); WR25_12908 (Coronin); WR25_13145 (FERM domain-containing protein); WR25_08933 (Coronin); WR25_21909 (CTP_transf_like domain-containing protein); WR25_05273 (Flavoprotein domain-containing protein); WR25_10133 (Uncharacterized protein)
Coenzyme A biosynthesis: WR25_10503 (Uncharacterized protein); WR25_02630 (CTP_transf_like domain-containing protein); WR25_16630 (Uncharacterized protein); WR25_13359 (Flavoprotein domain-containing protein); WR25_01863 (Uncharacterized protein); WR25_11970 (Uncharacterized protein); WR25_04914 (Uncharacterized protein); WR25_19576 (DUF89 domain-containing protein); WR25_13145 (FERM domain-containing protein); WR25_21909 (CTP_transf_like domain-containing protein); WR25_05273 (Flavoprotein domain-containing protein)
Coenzyme A biosynthesis: WR25_02630 (CTP_transf_like domain-containing protein); WR25_01863 (Uncharacterized protein); WR25_04914 (Uncharacterized protein); WR25_19576 (DUF89 domain-containing protein); WR25_13145 (FERM domain-containing protein)
Folic acid-containing compound biosynthetic process, and Response of Mtb to phagocytosis: WR25_02211 (Folylpolyglutamate synthase); WR25_23776 (GTP_cyclohydroI domain-containing protein); WR25_15918 (GTP_cyclohydroI domain-containing protein); WR25_06877 (DHFR domain-containing protein); WR25_01059 (Uncharacterized protein); WR25_00113 (Uncharacterized protein); WR25_13751 (HPPK domain-containing protein); WR25_12908 (Coronin); WR25_08933 (Coronin); WR25_10133 (Uncharacterized protein)
Folic acid-containing compound biosynthetic process, and Response of Mtb to phagocytosis: WR25_23776 (GTP_cyclohydroI domain-containing protein); WR25_00113 (Uncharacterized protein); WR25_13751 (HPPK domain-containing protein); WR25_12908 (Coronin); WR25_10133 (Uncharacterized protein)
Mixed, incl. Notch signaling pathway, and EGF domain: WR25_24942 (Uncharacterized protein); WR25_13374 (Uncharacterized protein); WR25_26123 (Uncharacterized protein); WR25_26122 (Uncharacterized protein); WR25_04684 (Uncharacterized protein); WR25_26674 (WH2 domain-containing protein); WR25_10814 (Uncharacterized protein); WR25_13890 (WH2 domain-containing protein); WR25_19147 (Uncharacterized protein); WR25_14797 (Uncharacterized protein); WR25_14686 (Uncharacterized protein); WR25_09367 (Uncharacterized protein); WR25_09083 (Uncharacterized protein); WR25_06879 (Ncstrn_small domain-containing protein); WR25_00351 (Uncharacterized protein); WR25_23351 (Uncharacterized protein); WR25_21953 (Ncstrn_small domain-containing protein); WR25_11438 (Uncharacterized protein); WR25_10028 (Uncharacterized protein); WR25_19198 (Uncharacterized protein); WR25_13650 (Uncharacterized protein); WR25_24761 (PID domain-containing protein); WR25_15182 (Uncharacterized protein); WR25_14498 (Uncharacterized protein); WR25_14497 (Uncharacterized protein); WR25_22379 (Uncharacterized protein); WR25_14819 (Presenilin); WR25_16775 (Uncharacterized protein); WR25_04331 (Uncharacterized protein); WR25_16106 (Uncharacterized protein); WR25_21166 (Uncharacterized protein); WR25_24806 (Uncharacterized protein); WR25_09145 (PID domain-containing protein); WR25_14385 (Uncharacterized protein); WR25_24440 (Delta-like protein); WR25_25619 (Uncharacterized protein); WR25_09432 (IgGFc_binding domain-containing protein); WR25_24303 (Uncharacterized protein); WR25_12214 (Uncharacterized protein); WR25_23148 (Uncharacterized protein); WR25_15605 (Uncharacterized protein)
Nicotinate and nicotinamide metabolism, and Lipoic acid metabolism: WR25_07152 (Deacetylase sirtuin-type domain-containing protein); WR25_13384 (CTP_transf_like domain-containing protein); WR25_23811 (Nudix hydrolase domain-containing protein); WR25_23698 (Deacetylase sirtuin-type domain-containing protein); WR25_17396 (Nudix hydrolase domain-containing protein); WR25_07137 (BPL/LPL catalytic domain-containing protein); WR25_19178 (Nicotinate phosphoribosyltransferase); WR25_04375 (CTP_transf_like domain-containing protein); WR25_09853 (Nicotinate phosphoribosyltransferase); WR25_16973 (Uncharacterized protein); WR25_08591 (Uncharacterized protein); WR25_20835 (Isochorismatase domain-containing protein); WR25_07806 (Nudix hydrolase domain-containing protein); WR25_03276 (Nudix hydrolase domain-containing protein); WR25_22298 (Uncharacterized protein); WR25_24648 (Glutamine-dependent NAD(+) synthetase); WR25_12280 (Glutamine-dependent NAD(+) synthetase); WR25_12320 (Bis(5'-adenosyl)-triphosphatase); WR25_22538 (Isochorismatase domain-containing protein); WR25_01469 (Lactamase_B domain-containing protein); WR25_27211 (Uncharacterized protein); WR25_03546 (Gamma-tubulin complex component); WR25_22069 (Nicotinate-nucleotide pyrophosphorylase [carboxylating]); WR25_13626 (Uncharacterized protein); WR25_08440 (Glutamine-dependent NAD(+) synthetase); WR25_01972 (Nudix hydrolase domain-containing protein); WR25_20767 (Nudix hydrolase domain-containing protein); WR25_17021 (Nudix hydrolase domain-containing protein); WR25_17190 (Deacetylase sirtuin-type domain-containing protein); WR25_23557 (Putative lipoyltransferase 2, mitochondrial); WR25_14697 (PKS_ER domain-containing protein); WR25_24749 (Deacetylase sirtuin-type domain-containing protein); WR25_25934 (Lipoyl synthase, mitochondrial); WR25_19734 (Deacetylase sirtuin-type domain-containing protein); WR25_09563 (Protein kinase domain-containing protein); WR25_03329 (NAD-dependent protein deacylase); WR25_09314 (Nudix hydrolase domain-containing protein); WR25_07248 (Nudix hydrolase domain-containing protein); WR25_26713 (NAD-dependent protein deacetylase); WR25_22944 (Ketoacyl_synth_N domain-containing protein); WR25_25294 (Uncharacterized protein); WR25_07228 (CTP_transf_like domain-containing protein); WR25_12990 (Deacetylase sirtuin-type domain-containing protein); WR25_06002 (Nudix hydrolase domain-containing protein); WR25_03030 (Uncharacterized protein); WR25_16713 (Uncharacterized protein); WR25_26832 (CTP_transf_like domain-containing protein); WR25_26833 (Uncharacterized protein); WR25_22067 (Lipoyl synthase, mitochondrial); WR25_10572 (AlaDh_PNT_C domain-containing protein)
Nicotinate and nicotinamide metabolism, and ADP-ribose diphosphatase activity: WR25_07152 (Deacetylase sirtuin-type domain-containing protein); WR25_13384 (CTP_transf_like domain-containing protein); WR25_23811 (Nudix hydrolase domain-containing protein); WR25_23698 (Deacetylase sirtuin-type domain-containing protein); WR25_17396 (Nudix hydrolase domain-containing protein); WR25_19178 (Nicotinate phosphoribosyltransferase); WR25_04375 (CTP_transf_like domain-containing protein); WR25_09853 (Nicotinate phosphoribosyltransferase); WR25_16973 (Uncharacterized protein); WR25_08591 (Uncharacterized protein); WR25_20835 (Isochorismatase domain-containing protein); WR25_07806 (Nudix hydrolase domain-containing protein); WR25_03276 (Nudix hydrolase domain-containing protein); WR25_22298 (Uncharacterized protein); WR25_24648 (Glutamine-dependent NAD(+) synthetase); WR25_12280 (Glutamine-dependent NAD(+) synthetase); WR25_12320 (Bis(5'-adenosyl)-triphosphatase); WR25_22538 (Isochorismatase domain-containing protein); WR25_27211 (Uncharacterized protein); WR25_22069 (Nicotinate-nucleotide pyrophosphorylase [carboxylating]); WR25_13626 (Uncharacterized protein); WR25_08440 (Glutamine-dependent NAD(+) synthetase); WR25_01972 (Nudix hydrolase domain-containing protein); WR25_20767 (Nudix hydrolase domain-containing protein); WR25_17021 (Nudix hydrolase domain-containing protein); WR25_17190 (Deacetylase sirtuin-type domain-containing protein); WR25_24749 (Deacetylase sirtuin-type domain-containing protein); WR25_19734 (Deacetylase sirtuin-type domain-containing protein); WR25_09563 (Protein kinase domain-containing protein); WR25_03329 (NAD-dependent protein deacylase); WR25_09314 (Nudix hydrolase domain-containing protein); WR25_07248 (Nudix hydrolase domain-containing protein); WR25_26713 (NAD-dependent protein deacetylase); WR25_25294 (Uncharacterized protein); WR25_07228 (CTP_transf_like domain-containing protein); WR25_12990 (Deacetylase sirtuin-type domain-containing protein); WR25_06002 (Nudix hydrolase domain-containing protein); WR25_03030 (Uncharacterized protein); WR25_16713 (Uncharacterized protein); WR25_26832 (CTP_transf_like domain-containing protein); WR25_26833 (Uncharacterized protein); WR25_10572 (AlaDh_PNT_C domain-containing protein)
Nicotinate and nicotinamide metabolism, and FHIT family: WR25_07152 (Deacetylase sirtuin-type domain-containing protein); WR25_13384 (CTP_transf_like domain-containing protein); WR25_23698 (Deacetylase sirtuin-type domain-containing protein); WR25_19178 (Nicotinate phosphoribosyltransferase); WR25_04375 (CTP_transf_like domain-containing protein); WR25_09853 (Nicotinate phosphoribosyltransferase); WR25_16973 (Uncharacterized protein); WR25_08591 (Uncharacterized protein); WR25_20835 (Isochorismatase domain-containing protein); WR25_03276 (Nudix hydrolase domain-containing protein); WR25_22298 (Uncharacterized protein); WR25_24648 (Glutamine-dependent NAD(+) synthetase); WR25_12280 (Glutamine-dependent NAD(+) synthetase); WR25_12320 (Bis(5'-adenosyl)-triphosphatase); WR25_22538 (Isochorismatase domain-containing protein); WR25_27211 (Uncharacterized protein); WR25_22069 (Nicotinate-nucleotide pyrophosphorylase [carboxylating]); WR25_13626 (Uncharacterized protein); WR25_08440 (Glutamine-dependent NAD(+) synthetase); WR25_01972 (Nudix hydrolase domain-containing protein); WR25_20767 (Nudix hydrolase domain-containing protein); WR25_17190 (Deacetylase sirtuin-type domain-containing protein); WR25_24749 (Deacetylase sirtuin-type domain-containing protein); WR25_19734 (Deacetylase sirtuin-type domain-containing protein); WR25_09563 (Protein kinase domain-containing protein); WR25_03329 (NAD-dependent protein deacylase); WR25_07248 (Nudix hydrolase domain-containing protein); WR25_26713 (NAD-dependent protein deacetylase); WR25_25294 (Uncharacterized protein); WR25_07228 (CTP_transf_like domain-containing protein); WR25_12990 (Deacetylase sirtuin-type domain-containing protein); WR25_06002 (Nudix hydrolase domain-containing protein); WR25_03030 (Uncharacterized protein); WR25_16713 (Uncharacterized protein); WR25_26832 (CTP_transf_like domain-containing protein); WR25_26833 (Uncharacterized protein); WR25_10572 (AlaDh_PNT_C domain-containing protein)
Nicotinate and nicotinamide metabolism: WR25_07152 (Deacetylase sirtuin-type domain-containing protein); WR25_13384 (CTP_transf_like domain-containing protein); WR25_23698 (Deacetylase sirtuin-type domain-containing protein); WR25_19178 (Nicotinate phosphoribosyltransferase); WR25_04375 (CTP_transf_like domain-containing protein); WR25_09853 (Nicotinate phosphoribosyltransferase); WR25_20835 (Isochorismatase domain-containing protein); WR25_03276 (Nudix hydrolase domain-containing protein); WR25_12280 (Glutamine-dependent NAD(+) synthetase); WR25_22538 (Isochorismatase domain-containing protein); WR25_27211 (Uncharacterized protein); WR25_22069 (Nicotinate-nucleotide pyrophosphorylase [carboxylating]); WR25_13626 (Uncharacterized protein); WR25_08440 (Glutamine-dependent NAD(+) synthetase); WR25_01972 (Nudix hydrolase domain-containing protein); WR25_17190 (Deacetylase sirtuin-type domain-containing protein); WR25_24749 (Deacetylase sirtuin-type domain-containing protein); WR25_19734 (Deacetylase sirtuin-type domain-containing protein); WR25_09563 (Protein kinase domain-containing protein); WR25_03329 (NAD-dependent protein deacylase); WR25_07248 (Nudix hydrolase domain-containing protein); WR25_26713 (NAD-dependent protein deacetylase); WR25_07228 (CTP_transf_like domain-containing protein); WR25_12990 (Deacetylase sirtuin-type domain-containing protein); WR25_16713 (Uncharacterized protein); WR25_26832 (CTP_transf_like domain-containing protein)
Sir2 family, and Nicotinate-nucleotide adenylyltransferase activity: WR25_07152 (Deacetylase sirtuin-type domain-containing protein); WR25_23698 (Deacetylase sirtuin-type domain-containing protein); WR25_04375 (CTP_transf_like domain-containing protein); WR25_12280 (Glutamine-dependent NAD(+) synthetase); WR25_17190 (Deacetylase sirtuin-type domain-containing protein); WR25_24749 (Deacetylase sirtuin-type domain-containing protein); WR25_19734 (Deacetylase sirtuin-type domain-containing protein); WR25_03329 (NAD-dependent protein deacylase); WR25_26713 (NAD-dependent protein deacetylase); WR25_12990 (Deacetylase sirtuin-type domain-containing protein); WR25_16713 (Uncharacterized protein); WR25_26832 (CTP_transf_like domain-containing protein)
Sir2 family, and NAD synthase: WR25_07152 (Deacetylase sirtuin-type domain-containing protein); WR25_04375 (CTP_transf_like domain-containing protein); WR25_12280 (Glutamine-dependent NAD(+) synthetase); WR25_24749 (Deacetylase sirtuin-type domain-containing protein); WR25_03329 (NAD-dependent protein deacylase)
Mixed, incl. Notch signaling pathway, and Numb/numb-like: WR25_24942 (Uncharacterized protein); WR25_13374 (Uncharacterized protein); WR25_26123 (Uncharacterized protein); WR25_26122 (Uncharacterized protein); WR25_04684 (Uncharacterized protein); WR25_26674 (WH2 domain-containing protein); WR25_10814 (Uncharacterized protein); WR25_13890 (WH2 domain-containing protein); WR25_19147 (Uncharacterized protein); WR25_14797 (Uncharacterized protein); WR25_14686 (Uncharacterized protein); WR25_09367 (Uncharacterized protein); WR25_06879 (Ncstrn_small domain-containing protein); WR25_23351 (Uncharacterized protein); WR25_21953 (Ncstrn_small domain-containing protein); WR25_11438 (Uncharacterized protein); WR25_10028 (Uncharacterized protein); WR25_13650 (Uncharacterized protein); WR25_24761 (PID domain-containing protein); WR25_15182 (Uncharacterized protein); WR25_14498 (Uncharacterized protein); WR25_14497 (Uncharacterized protein); WR25_22379 (Uncharacterized protein); WR25_14819 (Presenilin); WR25_16775 (Uncharacterized protein); WR25_04331 (Uncharacterized protein); WR25_16106 (Uncharacterized protein); WR25_24806 (Uncharacterized protein); WR25_09145 (PID domain-containing protein); WR25_14385 (Uncharacterized protein); WR25_24440 (Delta-like protein); WR25_25619 (Uncharacterized protein); WR25_24303 (Uncharacterized protein); WR25_12214 (Uncharacterized protein); WR25_15605 (Uncharacterized protein)
